One subsystem of Path2Models BMID000000140610, a genome-scale metabolic model of Schizophyllum commune (strain H4-8 / FGSC 9210): 2 reactions and 2 genes.
The model assigns no subsystems; reactions are grouped by the KEGG pathway of their KEGG reaction, so a group may be only a fragment of its pathway. Arrows are two-way because the pipeline did not curate directions.

1. (S)-3-hydroxyacyl-CoA:NAD+ oxidoreductase, EC 1.1.1.157, 1.1.1.35
   H(+) + NADH(2-) + 3-oxoadipyl-CoA(5-) ⇌ 3-hydroxyadipyl-CoA + NAD(+)  (intracellular)
   Genes: SCHCODRAFT_02630839

2. (3S)-3-hydroxyacyl-CoA hydro-lyase, EC 4.2.1.17
   H2O + 2,3-didehydroadipoyl-CoA ⇌ 3-hydroxyadipyl-CoA  (intracellular)
   Genes: SCHCODRAFT_02509648

Subsystem: Caprolactam degradation